D-Amino acid metabolism - Emydura macquarii macquarii (eastern short-necked turtle)
KEGG pathway emq00470
Organism: Emydura macquarii macquarii (eastern short-necked turtle) (Eukaryotes > Animals > Reptiles > Testudines)
The steps and any description are KEGG's general ones. This genome's genes are matched to them by orthology.
Only part of this genome's gene assignments is listed here.
Class: Metabolism > Metabolism of other amino acids

Reactions:
cis-4-Hydroxy-D-proline => 1-Pyrroline-4-hydroxy-2-carboxylate. cis-4-Hydroxy-D-proline + Oxygen <=> 1-Pyrroline-4-hydroxy-2-carboxylate + Hydrogen peroxide (R04221, EC 1.4.3.3). Catalysed by D-amino-acid oxidase: DAO (137147424).
D-Ornithine => 5-Amino-2-oxopentanoic acid. D-Ornithine + H2O + Oxygen <=> 5-Amino-2-oxopentanoic acid + Ammonia + Hydrogen peroxide (R02457, EC 1.4.3.3). Catalysed by D-amino-acid oxidase: DAO.
D-Arginine => 5-Guanidino-2-oxopentanoate. D-Arginine + H2O + Oxygen <=> 5-Guanidino-2-oxopentanoate + Ammonia + Hydrogen peroxide (R02923, EC 1.4.3.3). Catalysed by D-amino-acid oxidase: DAO.
D-Aspartate => Oxaloacetate. D-Aspartate + H2O + Oxygen <=> Oxaloacetate + Ammonia + Hydrogen peroxide (R00359, EC 1.4.3.1). Catalysed by D-aspartate oxidase: DDO (137152196).
D-Glutamine => D-Glutamate. D-Glutamine + H2O <=> D-Glutamate + Ammonia (R01579, EC 3.5.1.2). Catalysed by glutaminase: GLS (137153542).
D-Glutamate => 5-Oxo-D-proline. D-Glutamate <=> 5-Oxo-D-proline + H2O (R01583, EC 4.2.1.48). Catalysed by D-glutamate cyclase: DGLUCY (137158524).
D-Proline => 1-Pyrroline-2-carboxylate. D-Proline + Oxygen <=> 1-Pyrroline-2-carboxylate + Hydrogen peroxide (R02894, EC 1.4.3.3). Catalysed by D-amino-acid oxidase: DAO.
